Pathway: Exopolysaccharide biosynthesis - Bacillus pacificus
KEGG pathway bpac00543
Organism: Bacillus pacificus (Prokaryotes > Bacteria > Bacilli > Bacillus)
Projected from a reference pathway through KEGG orthologs, so not all of it need apply to this organism.
Only part of this genome's gene assignments is listed here.
Class: Metabolism > Glycan biosynthesis and metabolism

[Genes]
  cysE (LMD38_25715): serine O-acetyltransferase [K00640; EC 2.3.1.30]
  LMD38_00890: undecaprenyl/decaprenyl-phosphate alpha-N-acetylglucosaminyl 1-phosphate transferase [K02851; EC 2.7.8.33, 2.7.8.35]
